Intestinal hexose absorption

Organism: Rattus norvegicus
Source: Reactome R-RNO-8981373; GO: intestinal hexose absorption (GO:0106001)

Inferred computationally, by protein orthology, from the curated human pathway; names of forms and residue numbers follow that pathway's proteins.

PMID: 9815014, 15546855, 16186415

Parent pathway: Intestinal absorption

Steps in order:

Reaction 1: SLC5A1 cotransports Glc,Gal with Na+ from extracellular region to cytosol
Inputs: Gal, Glc [extracellular region] + 2 Na+ [extracellular region]
Outputs: Gal, Glc [cytosol] + 2 Na+ [cytosol]
Enzyme or catalyst: SLC5A1 [plasma membrane], D-glucose:sodium symporter activity
Where:
  Gal, Glc = any of D-galactose, Glc
  D-galactose = aldehydo-D-galactose
  Glc = D-glucopyranose
PMID: 16788146, 15546855, 8563765, 12885248
Follows, from another pathway: Digestion of 1-6 linkages of limit dextrins to yield maltose, maltotriose, longer maltosides, and glucose (in Digestion of dietary carbohydrate); maltotriose + H2O => maltose + D-glucose (sucrase-isomaltase) (in Digestion of dietary carbohydrate); maltose + H2O => 2 D-glucose (sucrase-isomaltase) (in Digestion of dietary carbohydrate); lactose + H2O => D-glucose + D-galactose (in Digestion of dietary carbohydrate); sucrose + H2O => glucose + fructose (in Digestion of dietary carbohydrate)
Next: step 3

Reaction 2: Transport (influx) of fructose by GLUT5
Inputs: Fru [extracellular region]
Outputs: Fru [cytosol]
Enzyme or catalyst: SLC2A5 [plasma membrane], fructose transmembrane transporter activity
Where:
  Fru = D-fructose
PMID: 1550217, 1634504
Follows, from another pathway: sucrose + H2O => glucose + fructose (in Digestion of dietary carbohydrate)
Next: step 3

Reaction 3: SLC2A2 tetramer transports Fru, Gal, Glc from cytosol to extracellular region
Inputs: Fru, Gal, Glc [cytosol]
Outputs: Fru, Gal, Glc [extracellular region]
Enzyme or catalyst: GLUT2 / SLC2A2 tetramer [plasma membrane], hexose transmembrane transporter activity
Where:
  Fru, Gal, Glc = any of Fru, D-galactose, Glc
  GLUT2 / SLC2A2 tetramer = complex of 4 SLC2A2
PMID: 9751501, 8457197, 9354798, 1701966

Genes (3): Slc2a2, Slc2a5, Slc5a1